# RNA processing > pre-RNA splicing > spliceosome-associated non-snRNP MOS4-associated complex (MAC) > associated components > component CRN/MAC10

Organism: Beta vulgaris subsp. vulgaris
Source: MapMan bin assignment (MapMan store resource 534)

Genes assigned to this bin (3):
- bv2_025720_zxhf
- bv5_099320_joxn
- bv_028910_mrys

Identifier: 16.1.3.2.6
Parent bin: RNA processing > pre-RNA splicing > spliceosome-associated non-snRNP MOS4-associated complex (MAC) > associated components
